Clusters of the STRING functional association network
Organism: Diploscapter pachys

Mixed, incl. Haemolysin-III related, and SET domain: WR25_04097 (Uncharacterized protein); WR25_00208 (Uncharacterized protein); WR25_08073 (Uncharacterized protein); WR25_10343 (Uncharacterized protein); WR25_10744 (Uncharacterized protein); WR25_08201 (Uncharacterized protein); WR25_21269 (SET domain-containing protein); WR25_08558 (Mut7-C domain-containing protein); WR25_11411 (SET domain-containing protein); WR25_01686 (Uncharacterized protein); WR25_08635 (Uncharacterized protein); WR25_01239 (Sacchrp_dh_NADP domain-containing protein); WR25_01240 (Sacchrp_dh_NADP domain-containing protein); WR25_18356 (3'-5' exonuclease domain-containing protein); WR25_25048 (MINDY_DUB domain-containing protein); WR25_02644 (Uncharacterized protein); WR25_21579 (Uncharacterized protein); WR25_08782 (Uncharacterized protein); WR25_12815 (PH domain-containing protein); WR25_06954 (TLC domain-containing protein); WR25_04884 (SET domain-containing protein); WR25_24856 (3'-5' exonuclease domain-containing protein); WR25_26714 (Uncharacterized protein); WR25_21678 (MINDY_DUB domain-containing protein); WR25_18294 (Uncharacterized protein); WR25_22262 (Sacchrp_dh_NADP domain-containing protein); WR25_22261 (Sacchrp_dh_NADP domain-containing protein); WR25_08235 (Uncharacterized protein); WR25_24432 (Uncharacterized protein); WR25_26765 (Oxysterol-binding protein); WR25_17961 (Oxysterol-binding protein); WR25_09114 (SET domain-containing protein); WR25_14571 (Uncharacterized protein); WR25_25279 (Uncharacterized protein); WR25_14604 (TLC domain-containing protein); WR25_06742 (Uncharacterized protein); WR25_23159 (Uncharacterized protein); WR25_14200 (TLC domain-containing protein); WR25_09244 (Uncharacterized protein)
Mixed, incl. SET domain, and 3-5 exonuclease domain: WR25_08073 (Uncharacterized protein); WR25_10343 (Uncharacterized protein); WR25_21269 (SET domain-containing protein); WR25_08558 (Mut7-C domain-containing protein); WR25_11411 (SET domain-containing protein); WR25_08635 (Uncharacterized protein); WR25_18356 (3'-5' exonuclease domain-containing protein); WR25_25048 (MINDY_DUB domain-containing protein); WR25_02644 (Uncharacterized protein); WR25_21579 (Uncharacterized protein); WR25_08782 (Uncharacterized protein); WR25_04884 (SET domain-containing protein); WR25_24856 (3'-5' exonuclease domain-containing protein); WR25_26714 (Uncharacterized protein); WR25_21678 (MINDY_DUB domain-containing protein); WR25_18294 (Uncharacterized protein); WR25_26765 (Oxysterol-binding protein); WR25_17961 (Oxysterol-binding protein); WR25_09114 (SET domain-containing protein); WR25_06742 (Uncharacterized protein)
Mixed, incl. Mut7-C RNAse domain, and Single-stranded DNA-binding protein: WR25_08073 (Uncharacterized protein); WR25_10343 (Uncharacterized protein); WR25_08558 (Mut7-C domain-containing protein); WR25_08635 (Uncharacterized protein); WR25_02644 (Uncharacterized protein); WR25_21579 (Uncharacterized protein); WR25_08782 (Uncharacterized protein); WR25_18294 (Uncharacterized protein); WR25_26765 (Oxysterol-binding protein); WR25_17961 (Oxysterol-binding protein); WR25_06742 (Uncharacterized protein)
Mixed, incl. Mut7-C RNAse domain, and Single-stranded DNA-binding protein: WR25_10343 (Uncharacterized protein); WR25_02644 (Uncharacterized protein); WR25_21579 (Uncharacterized protein); WR25_08782 (Uncharacterized protein); WR25_18294 (Uncharacterized protein)
SET domain, and MINDY deubiquitinase: WR25_21269 (SET domain-containing protein); WR25_11411 (SET domain-containing protein); WR25_25048 (MINDY_DUB domain-containing protein); WR25_04884 (SET domain-containing protein); WR25_21678 (MINDY_DUB domain-containing protein)
Haemolysin-III related, and Phospholipid homeostasis: WR25_04097 (Uncharacterized protein); WR25_00208 (Uncharacterized protein); WR25_10744 (Uncharacterized protein); WR25_08201 (Uncharacterized protein); WR25_01686 (Uncharacterized protein); WR25_12815 (PH domain-containing protein); WR25_06954 (TLC domain-containing protein); WR25_08235 (Uncharacterized protein); WR25_24432 (Uncharacterized protein); WR25_14571 (Uncharacterized protein); WR25_25279 (Uncharacterized protein); WR25_14604 (TLC domain-containing protein); WR25_23159 (Uncharacterized protein); WR25_14200 (TLC domain-containing protein); WR25_09244 (Uncharacterized protein)
Haemolysin-III related, and BAR domain of APPL family: WR25_00208 (Uncharacterized protein); WR25_08201 (Uncharacterized protein); WR25_01686 (Uncharacterized protein); WR25_24432 (Uncharacterized protein); WR25_14571 (Uncharacterized protein); WR25_09244 (Uncharacterized protein)
HECT domain, and Sodium channel activity: WR25_03578 (Uncharacterized protein); WR25_06779 (Uncharacterized protein); WR25_21937 (HECT domain-containing protein); WR25_13570 (Uncharacterized protein); WR25_02474 (Uncharacterized protein); WR25_06326 (Uncharacterized protein); WR25_18129 (Uncharacterized protein); WR25_14430 (Uncharacterized protein); WR25_14773 (E3 ubiquitin-protein ligase); WR25_06863 (E3 ubiquitin-protein ligase); WR25_00264 (HECT domain-containing protein); WR25_10656 (E3 ubiquitin-protein ligase); WR25_20943 (Uncharacterized protein); WR25_15352 (Uncharacterized protein); WR25_20893 (HECT domain-containing protein); WR25_18430 (HECT domain-containing protein); WR25_21113 (E3 ubiquitin-protein ligase); WR25_15902 (HECT domain-containing protein); WR25_13245 (Uncharacterized protein); WR25_03310 (Uncharacterized protein); WR25_01997 (Uncharacterized protein); WR25_09359 (E3 ubiquitin-protein ligase); WR25_24801 (Uncharacterized protein); WR25_23377 (E3 ubiquitin-protein ligase); WR25_15803 (Uncharacterized protein); WR25_21149 (TEA domain-containing protein); WR25_24907 (Uncharacterized protein); WR25_24906 (Uncharacterized protein); WR25_08523 (Uncharacterized protein); WR25_08522 (Uncharacterized protein); WR25_26197 (Uncharacterized protein); WR25_07992 (Uncharacterized protein); WR25_06019 (Uncharacterized protein); WR25_12762 (Uncharacterized protein); WR25_10254 (HECT domain-containing protein)
Tail spike morphogenesis, and Phospholipid homeostasis: WR25_04097 (Uncharacterized protein); WR25_10744 (Uncharacterized protein); WR25_25279 (Uncharacterized protein); WR25_14604 (TLC domain-containing protein); WR25_23159 (Uncharacterized protein); WR25_14200 (TLC domain-containing protein)
Domain Homologous to E6-AP Carboxyl Terminus with, and Sodium channel activity: WR25_03578 (Uncharacterized protein); WR25_06779 (Uncharacterized protein); WR25_13570 (Uncharacterized protein); WR25_18129 (Uncharacterized protein); WR25_14430 (Uncharacterized protein); WR25_14773 (E3 ubiquitin-protein ligase); WR25_06863 (E3 ubiquitin-protein ligase); WR25_00264 (HECT domain-containing protein); WR25_10656 (E3 ubiquitin-protein ligase); WR25_15352 (Uncharacterized protein); WR25_20893 (HECT domain-containing protein); WR25_21113 (E3 ubiquitin-protein ligase); WR25_15902 (HECT domain-containing protein); WR25_13245 (Uncharacterized protein); WR25_03310 (Uncharacterized protein); WR25_01997 (Uncharacterized protein); WR25_09359 (E3 ubiquitin-protein ligase); WR25_24801 (Uncharacterized protein); WR25_23377 (E3 ubiquitin-protein ligase); WR25_15803 (Uncharacterized protein); WR25_21149 (TEA domain-containing protein); WR25_24907 (Uncharacterized protein); WR25_24906 (Uncharacterized protein); WR25_08523 (Uncharacterized protein); WR25_08522 (Uncharacterized protein); WR25_26197 (Uncharacterized protein); WR25_07992 (Uncharacterized protein); WR25_06019 (Uncharacterized protein); WR25_12762 (Uncharacterized protein)
Mixed, incl. SPRY domain, and Cul5-RING ubiquitin ligase complex: WR25_02916 (Uncharacterized protein); WR25_15539 (PPM-type phosphatase domain-containing protein); WR25_16166 (UBR-type domain-containing protein); WR25_16167 (F-box domain-containing protein); WR25_08338 (Uncharacterized protein); WR25_00824 (Uncharacterized protein); WR25_01186 (CULLIN_2 domain-containing protein); WR25_09774 (Uncharacterized protein); WR25_06430 (RBR-type E3 ubiquitin transferase); WR25_02031 (Uncharacterized protein); WR25_03062 (Uncharacterized protein); WR25_27054 (B30.2/SPRY domain-containing protein); WR25_20788 (Mitogen-activated protein kinase kinase kinase); WR25_00024 (Uncharacterized protein); WR25_13448 (RING-type domain-containing protein); WR25_12012 (B30.2/SPRY domain-containing protein); WR25_21568 (B30.2/SPRY domain-containing protein); WR25_22733 (Uncharacterized protein); WR25_09552 (B30.2/SPRY domain-containing protein); WR25_23584 (Uncharacterized protein); WR25_24692 (CULLIN_2 domain-containing protein); WR25_10004 (Uncharacterized protein); WR25_21824 (PPM-type phosphatase domain-containing protein); WR25_09825 (Uncharacterized protein); WR25_22840 (Uncharacterized protein); WR25_08274 (Tub domain-containing protein); WR25_21885 (B30.2/SPRY domain-containing protein); WR25_07584 (Uncharacterized protein); WR25_18336 (Uncharacterized protein); WR25_09028 (RBR-type E3 ubiquitin transferase); WR25_15987 (Uncharacterized protein)
Mixed, incl. SPRY domain, and Cul5-RING ubiquitin ligase complex: WR25_16166 (UBR-type domain-containing protein); WR25_16167 (F-box domain-containing protein); WR25_00824 (Uncharacterized protein); WR25_01186 (CULLIN_2 domain-containing protein); WR25_06430 (RBR-type E3 ubiquitin transferase); WR25_27054 (B30.2/SPRY domain-containing protein); WR25_00024 (Uncharacterized protein); WR25_13448 (RING-type domain-containing protein); WR25_21568 (B30.2/SPRY domain-containing protein); WR25_22733 (Uncharacterized protein); WR25_09552 (B30.2/SPRY domain-containing protein); WR25_24692 (CULLIN_2 domain-containing protein); WR25_10004 (Uncharacterized protein); WR25_08274 (Tub domain-containing protein); WR25_21885 (B30.2/SPRY domain-containing protein); WR25_18336 (Uncharacterized protein); WR25_09028 (RBR-type E3 ubiquitin transferase)
Mixed, incl. Cul5-RING ubiquitin ligase complex, and E3 ubiquitin-protein ligase ARIH2, BRcat domain: WR25_01186 (CULLIN_2 domain-containing protein); WR25_06430 (RBR-type E3 ubiquitin transferase); WR25_27054 (B30.2/SPRY domain-containing protein); WR25_00024 (Uncharacterized protein); WR25_13448 (RING-type domain-containing protein); WR25_24692 (CULLIN_2 domain-containing protein); WR25_10004 (Uncharacterized protein); WR25_08274 (Tub domain-containing protein); WR25_21885 (B30.2/SPRY domain-containing protein); WR25_09028 (RBR-type E3 ubiquitin transferase)
Cul5-RING ubiquitin ligase complex, and E3 ubiquitin-protein ligase ARIH2, BRcat domain: WR25_01186 (CULLIN_2 domain-containing protein); WR25_06430 (RBR-type E3 ubiquitin transferase); WR25_13448 (RING-type domain-containing protein); WR25_24692 (CULLIN_2 domain-containing protein); WR25_09028 (RBR-type E3 ubiquitin transferase)
Mixed, incl. Domain Homologous to E6-AP Carboxyl Terminus with, and TSC-22 / Dip / Bun: WR25_03578 (Uncharacterized protein); WR25_06779 (Uncharacterized protein); WR25_18129 (Uncharacterized protein); WR25_14430 (Uncharacterized protein); WR25_14773 (E3 ubiquitin-protein ligase); WR25_00264 (HECT domain-containing protein); WR25_15352 (Uncharacterized protein); WR25_20893 (HECT domain-containing protein); WR25_21113 (E3 ubiquitin-protein ligase); WR25_13245 (Uncharacterized protein); WR25_03310 (Uncharacterized protein); WR25_01997 (Uncharacterized protein); WR25_09359 (E3 ubiquitin-protein ligase); WR25_24801 (Uncharacterized protein); WR25_23377 (E3 ubiquitin-protein ligase); WR25_21149 (TEA domain-containing protein); WR25_24907 (Uncharacterized protein); WR25_24906 (Uncharacterized protein); WR25_08523 (Uncharacterized protein); WR25_26197 (Uncharacterized protein); WR25_07992 (Uncharacterized protein); WR25_06019 (Uncharacterized protein); WR25_12762 (Uncharacterized protein)
Right handed beta helix domain, and Regulation of TP53 Expression: WR25_16166 (UBR-type domain-containing protein); WR25_16167 (F-box domain-containing protein); WR25_00824 (Uncharacterized protein); WR25_21568 (B30.2/SPRY domain-containing protein); WR25_22733 (Uncharacterized protein); WR25_18336 (Uncharacterized protein)
Mixed, incl. Negative regulation of axonogenesis, and PHR domain: WR25_02916 (Uncharacterized protein); WR25_15539 (PPM-type phosphatase domain-containing protein); WR25_08338 (Uncharacterized protein); WR25_09774 (Uncharacterized protein); WR25_02031 (Uncharacterized protein); WR25_03062 (Uncharacterized protein); WR25_20788 (Mitogen-activated protein kinase kinase kinase); WR25_12012 (B30.2/SPRY domain-containing protein); WR25_23584 (Uncharacterized protein); WR25_21824 (PPM-type phosphatase domain-containing protein); WR25_09825 (Uncharacterized protein); WR25_22840 (Uncharacterized protein); WR25_07584 (Uncharacterized protein); WR25_15987 (Uncharacterized protein)
Mixed, incl. Cellular pigmentation, and Regulator of chromosome condensation (RCC1) repeat: WR25_08338 (Uncharacterized protein); WR25_09774 (Uncharacterized protein); WR25_02031 (Uncharacterized protein); WR25_23584 (Uncharacterized protein); WR25_09825 (Uncharacterized protein); WR25_22840 (Uncharacterized protein); WR25_07584 (Uncharacterized protein); WR25_15987 (Uncharacterized protein)
Mixed, incl. Domain Homologous to E6-AP Carboxyl Terminus with, and TSC-22 / Dip / Bun: WR25_06779 (Uncharacterized protein); WR25_18129 (Uncharacterized protein); WR25_14773 (E3 ubiquitin-protein ligase); WR25_15352 (Uncharacterized protein); WR25_20893 (HECT domain-containing protein); WR25_21113 (E3 ubiquitin-protein ligase); WR25_13245 (Uncharacterized protein); WR25_03310 (Uncharacterized protein); WR25_01997 (Uncharacterized protein); WR25_09359 (E3 ubiquitin-protein ligase); WR25_23377 (E3 ubiquitin-protein ligase); WR25_24907 (Uncharacterized protein); WR25_24906 (Uncharacterized protein); WR25_08523 (Uncharacterized protein); WR25_26197 (Uncharacterized protein); WR25_06019 (Uncharacterized protein); WR25_12762 (Uncharacterized protein)
Mixed, incl. E3 ubiquitin-protein ligase, SMURF1 type, and E3 ubiquitin-protein ligase HECW1, helical box domain: WR25_06779 (Uncharacterized protein); WR25_18129 (Uncharacterized protein); WR25_14773 (E3 ubiquitin-protein ligase); WR25_20893 (HECT domain-containing protein); WR25_21113 (E3 ubiquitin-protein ligase); WR25_13245 (Uncharacterized protein); WR25_01997 (Uncharacterized protein); WR25_24907 (Uncharacterized protein); WR25_24906 (Uncharacterized protein); WR25_26197 (Uncharacterized protein); WR25_06019 (Uncharacterized protein); WR25_12762 (Uncharacterized protein)
PHR domain , and Innervation: WR25_02916 (Uncharacterized protein); WR25_15539 (PPM-type phosphatase domain-containing protein); WR25_03062 (Uncharacterized protein); WR25_20788 (Mitogen-activated protein kinase kinase kinase); WR25_12012 (B30.2/SPRY domain-containing protein)
E3 ubiquitin-protein ligase, SMURF1 type, and EGF-type aspartate/asparagine hydroxylation site: WR25_06779 (Uncharacterized protein); WR25_14773 (E3 ubiquitin-protein ligase); WR25_21113 (E3 ubiquitin-protein ligase); WR25_24907 (Uncharacterized protein); WR25_12762 (Uncharacterized protein)
PI Metabolism, and Protein localization to plasma membrane: WR25_01105 (Uncharacterized protein); WR25_23388 (SAC domain-containing protein); WR25_23318 (ANK_REP_REGION domain-containing protein); WR25_23321 (Uncharacterized protein); WR25_18805 (Uncharacterized protein); WR25_10829 (C2 NT-type domain-containing protein); WR25_08850 (Uncharacterized protein); WR25_11879 (SAC domain-containing protein); WR25_03514 (Uncharacterized protein); WR25_07840 (Myotubularin phosphatase domain-containing protein); WR25_23751 (Uncharacterized protein); WR25_25418 (Phosphoinositide phospholipase C); WR25_22106 (Phosphoinositide phospholipase C); WR25_25786 (Uncharacterized protein); WR25_07516 (Uncharacterized protein); WR25_16738 (Phosphatase tensin-type domain-containing protein); WR25_00175 (ANK_REP_REGION domain-containing protein); WR25_08343 (Uncharacterized protein); WR25_20741 (SAC domain-containing protein); WR25_09753 (PIPK domain-containing protein); WR25_20585 (Myotubularin phosphatase domain-containing protein); WR25_02027 (PI3K/PI4K domain-containing protein); WR25_02028 (PIK helical domain-containing protein); WR25_05358 (Uncharacterized protein); WR25_12229 (Uncharacterized protein); WR25_13424 (Uncharacterized protein); WR25_11832 (Uncharacterized protein); WR25_06360 (Uncharacterized protein); WR25_13406 (Uncharacterized protein); WR25_21048 (PIPK domain-containing protein); WR25_11658 (Myotubularin phosphatase domain-containing protein); WR25_15640 (Uncharacterized protein); WR25_19116 (Uncharacterized protein); WR25_12576 (Uncharacterized protein); WR25_17635 (PIPK domain-containing protein); WR25_16563 (CDP-diacylglycerol--inositol 3-phosphatidyltransferase); WR25_04521 (Uncharacterized protein); WR25_08257 (IPPc domain-containing protein); WR25_14661 (Uncharacterized protein); WR25_14662 (Uncharacterized protein); WR25_15419 (SAC domain-containing protein); WR25_04814 (Uncharacterized protein); WR25_20250 (Uncharacterized protein); WR25_12205 (Uncharacterized protein); WR25_21492 (SAC domain-containing protein); WR25_09185 (PI3K/PI4K domain-containing protein); WR25_21867 (Myotubularin phosphatase domain-containing protein); WR25_23716 (Myotubularin phosphatase domain-containing protein)
PI Metabolism, and EF hand: WR25_01105 (Uncharacterized protein); WR25_23388 (SAC domain-containing protein); WR25_23318 (ANK_REP_REGION domain-containing protein); WR25_23321 (Uncharacterized protein); WR25_18805 (Uncharacterized protein); WR25_10829 (C2 NT-type domain-containing protein); WR25_11879 (SAC domain-containing protein); WR25_07840 (Myotubularin phosphatase domain-containing protein); WR25_25418 (Phosphoinositide phospholipase C); WR25_22106 (Phosphoinositide phospholipase C); WR25_25786 (Uncharacterized protein); WR25_07516 (Uncharacterized protein); WR25_16738 (Phosphatase tensin-type domain-containing protein); WR25_00175 (ANK_REP_REGION domain-containing protein); WR25_08343 (Uncharacterized protein); WR25_09753 (PIPK domain-containing protein); WR25_20585 (Myotubularin phosphatase domain-containing protein); WR25_02027 (PI3K/PI4K domain-containing protein); WR25_02028 (PIK helical domain-containing protein); WR25_13424 (Uncharacterized protein); WR25_11832 (Uncharacterized protein); WR25_06360 (Uncharacterized protein); WR25_21048 (PIPK domain-containing protein); WR25_11658 (Myotubularin phosphatase domain-containing protein); WR25_15640 (Uncharacterized protein); WR25_19116 (Uncharacterized protein); WR25_12576 (Uncharacterized protein); WR25_17635 (PIPK domain-containing protein); WR25_16563 (CDP-diacylglycerol--inositol 3-phosphatidyltransferase); WR25_08257 (IPPc domain-containing protein); WR25_14661 (Uncharacterized protein); WR25_15419 (SAC domain-containing protein); WR25_04814 (Uncharacterized protein); WR25_20250 (Uncharacterized protein); WR25_21492 (SAC domain-containing protein); WR25_09185 (PI3K/PI4K domain-containing protein); WR25_21867 (Myotubularin phosphatase domain-containing protein); WR25_23716 (Myotubularin phosphatase domain-containing protein)
PI Metabolism: WR25_01105 (Uncharacterized protein); WR25_23388 (SAC domain-containing protein); WR25_18805 (Uncharacterized protein); WR25_10829 (C2 NT-type domain-containing protein); WR25_11879 (SAC domain-containing protein); WR25_07840 (Myotubularin phosphatase domain-containing protein); WR25_25418 (Phosphoinositide phospholipase C); WR25_22106 (Phosphoinositide phospholipase C); WR25_25786 (Uncharacterized protein); WR25_07516 (Uncharacterized protein); WR25_16738 (Phosphatase tensin-type domain-containing protein); WR25_00175 (ANK_REP_REGION domain-containing protein); WR25_08343 (Uncharacterized protein); WR25_09753 (PIPK domain-containing protein); WR25_20585 (Myotubularin phosphatase domain-containing protein); WR25_02027 (PI3K/PI4K domain-containing protein); WR25_02028 (PIK helical domain-containing protein); WR25_13424 (Uncharacterized protein); WR25_06360 (Uncharacterized protein); WR25_21048 (PIPK domain-containing protein); WR25_11658 (Myotubularin phosphatase domain-containing protein); WR25_15640 (Uncharacterized protein); WR25_19116 (Uncharacterized protein); WR25_17635 (PIPK domain-containing protein); WR25_16563 (CDP-diacylglycerol--inositol 3-phosphatidyltransferase); WR25_08257 (IPPc domain-containing protein); WR25_14661 (Uncharacterized protein); WR25_15419 (SAC domain-containing protein); WR25_21492 (SAC domain-containing protein); WR25_09185 (PI3K/PI4K domain-containing protein); WR25_21867 (Myotubularin phosphatase domain-containing protein); WR25_23716 (Myotubularin phosphatase domain-containing protein)
Mixed, incl. 1-phosphatidylinositol-4-phosphate 5-kinase activity, and Synthesis of PIPs at the Golgi membrane: WR25_23388 (SAC domain-containing protein); WR25_10829 (C2 NT-type domain-containing protein); WR25_25418 (Phosphoinositide phospholipase C); WR25_22106 (Phosphoinositide phospholipase C); WR25_16738 (Phosphatase tensin-type domain-containing protein); WR25_00175 (ANK_REP_REGION domain-containing protein); WR25_08343 (Uncharacterized protein); WR25_09753 (PIPK domain-containing protein); WR25_02027 (PI3K/PI4K domain-containing protein); WR25_02028 (PIK helical domain-containing protein); WR25_13424 (Uncharacterized protein); WR25_06360 (Uncharacterized protein); WR25_21048 (PIPK domain-containing protein); WR25_17635 (PIPK domain-containing protein); WR25_16563 (CDP-diacylglycerol--inositol 3-phosphatidyltransferase); WR25_08257 (IPPc domain-containing protein); WR25_21492 (SAC domain-containing protein); WR25_09185 (PI3K/PI4K domain-containing protein); WR25_21867 (Myotubularin phosphatase domain-containing protein)
Mixed, incl. 1-phosphatidylinositol 4-kinase activity, and Phosphatidylinositol-4-phosphate 5-kinase: WR25_23388 (SAC domain-containing protein); WR25_25418 (Phosphoinositide phospholipase C); WR25_22106 (Phosphoinositide phospholipase C); WR25_08343 (Uncharacterized protein); WR25_09753 (PIPK domain-containing protein); WR25_02027 (PI3K/PI4K domain-containing protein); WR25_02028 (PIK helical domain-containing protein); WR25_21048 (PIPK domain-containing protein); WR25_17635 (PIPK domain-containing protein); WR25_16563 (CDP-diacylglycerol--inositol 3-phosphatidyltransferase); WR25_08257 (IPPc domain-containing protein); WR25_09185 (PI3K/PI4K domain-containing protein); WR25_21867 (Myotubularin phosphatase domain-containing protein)
Mixed, incl. Phosphatidylinositol-4-phosphate 5-kinase, and 1-phosphatidylinositol 4-kinase activity: WR25_23388 (SAC domain-containing protein); WR25_22106 (Phosphoinositide phospholipase C); WR25_08343 (Uncharacterized protein); WR25_09753 (PIPK domain-containing protein); WR25_02027 (PI3K/PI4K domain-containing protein); WR25_21048 (PIPK domain-containing protein); WR25_08257 (IPPc domain-containing protein)
Mixed, incl. 1-phosphatidylinositol 4-kinase activity, and EF hand: WR25_25418 (Phosphoinositide phospholipase C); WR25_02028 (PIK helical domain-containing protein); WR25_17635 (PIPK domain-containing protein); WR25_16563 (CDP-diacylglycerol--inositol 3-phosphatidyltransferase); WR25_09185 (PI3K/PI4K domain-containing protein); WR25_21867 (Myotubularin phosphatase domain-containing protein)
Myotubularin-like phosphatase domain, and Synthesis of PIPs at the late endosome membrane: WR25_01105 (Uncharacterized protein); WR25_18805 (Uncharacterized protein); WR25_11879 (SAC domain-containing protein); WR25_07840 (Myotubularin phosphatase domain-containing protein); WR25_25786 (Uncharacterized protein); WR25_07516 (Uncharacterized protein); WR25_20585 (Myotubularin phosphatase domain-containing protein); WR25_11658 (Myotubularin phosphatase domain-containing protein); WR25_15640 (Uncharacterized protein); WR25_19116 (Uncharacterized protein); WR25_14661 (Uncharacterized protein); WR25_15419 (SAC domain-containing protein); WR25_23716 (Myotubularin phosphatase domain-containing protein)
Inositol bisphosphate phosphatase activity, and 1-phosphatidylinositol-4-phosphate 3-kinase activity: WR25_01105 (Uncharacterized protein); WR25_11879 (SAC domain-containing protein); WR25_25786 (Uncharacterized protein); WR25_07516 (Uncharacterized protein); WR25_15640 (Uncharacterized protein); WR25_14661 (Uncharacterized protein)
